S-adenosyl-L-methionine biosynthesis in Novilysobacter ciconiae

Class: Amino-acid biosynthesis. Proteins placed by automatic annotation (unreviewed entries).

Sub-pathway: S-adenosyl-L-methionine from L-methionine
Step 1 of 1: methionine adenosyltransferase (EC 2.5.1.6). Genes: metK (INQ41_12295, A0A7S6ZS31)
  L-methionine + ATP + H2O = S-adenosyl-L-methionine + phosphate + diphosphate [RHEA:21080]
